Methionine Metabolism in Enterobacter kobei
Subsystem of EMBL GEMs Enterobacter kobei, a genome-scale metabolic model of Enterobacter kobei. It holds 18 reactions and 18 genes.
The model file names no subsystems; reactions are grouped by the subsystem or pathway that their identifiers have in BiGG, VMH, KEGG or MetaCyc, so a group may be only a fragment of its pathway.

1. Homoserine O-succinyltransferase, EC 2.3.1.46
   L-Homoserine + Succinyl-CoA → Coenzyme A + O-Succinyl-L-homoserine  (cytosol)
   Genes: WP_088220422.1

2. O-succinylhomoserine lyase (L-cysteine), EC 2.5.1.48
   L-Cysteine + O-Succinyl-L-homoserine → L-Cystathionine + H+ + Succinate  (cytosol)
   Genes: WP_088219907.1 or WP_088222128.1

3. Cystathionine g lyase, EC 4.4.1.1
   L-Cystathionine + H2O → 2-Oxobutanoate + L-Cysteine + Ammonium  (cytosol)
   Genes: WP_088219907.1 or WP_088221393.1

4. Cystathionine b-lyase, EC 4.4.1.8
   L-Cystathionine + H2O → L-Homocysteine + Ammonium + Pyruvate  (cytosol)
   Genes: WP_088221836.1 or WP_088221963.1

5. Homocysteine S-methyltransferase, EC 2.1.1.10
   S-Adenosyl-L-methionine + L-Homocysteine → S-Adenosyl-L-homocysteine + H+ + L-Methionine  (cytosol)
   Genes: WP_088221475.1

6. S-adenosylhomocysteine nucleosidase, EC 3.2.2.9
   S-Adenosyl-L-homocysteine + H2O → Adenine + S-Ribosyl-L-homocysteine  (cytosol)
   Genes: WP_088220866.1 or WP_088220867.1

7. S-ribosylhomocysteine cleavage enzyme, EC 4.4.1.21
   S-Ribosyl-L-homocysteine → 4,5-dihydroxy-2,3-pentanedione + L-Homocysteine  (cytosol)
   Genes: WP_088221533.1

8. 4,5-dihydroxy-2,3-pentanedione cyclization (spontaneous)
   4,5-dihydroxy-2,3-pentanedione → H2O + 4-hydroxy-5-methyl-3(2H)-furanone  (cytosol)
   Genes: none (spontaneous)

9. Homocysteine Methyltransferase, EC 2.1.1.10
   L-Homocysteine + S-Methyl-L-methionine → H+ + 2 L-Methionine  (cytosol)
   Genes: WP_088221475.1

10. Methionine adenosyltransferase, EC 2.5.1.6
   ATP + H2O + L-Methionine → S-Adenosyl-L-methionine + Phosphate + Diphosphate  (cytosol)
   Genes: WP_088220771.1

11. Cytosine 5 methyltransferase, EC 2.1.1.37
   S-Adenosyl-L-methionine + Cytosine ⇌ S-Adenosyl-L-homocysteine + H+ + 5-Methylcytosine  (cytosol)

12. Methionine g lyase, EC 4.4.1.11
   H2O + L-Methionine → 2-Oxobutanoate + Ammonium + Methanethiol  (cytosol)
   Genes: WP_088219907.1

13. Methionine synthase, EC 2.1.1.13
   5-Methyltetrahydrofolate + L-Homocysteine → H+ + L-Methionine + 5,6,7,8-Tetrahydrofolate  (cytosol)
   Genes: WP_088220427.1 or WP_088221105.1

14. METS, EC 2.1.1.13
   5-Methyltetrahydrofolate + L-Homocysteine → L-Methionine + 5,6,7,8-Tetrahydrofolate  (cytosol)
   Genes: WP_088220427.1 or WP_088221105.1

15. O-succinylhomoserine lyase (H2S), EC 2.5.1.48
   Hydrogen sulfide + O-Succinyl-L-homoserine → H+ + L-Homocysteine + Succinate  (cytosol)
   Genes: WP_088219907.1

16. O succinylhomoserine lyase  elimination   reversible, EC 4.2.99.9
   H2O + O-Succinyl-L-homoserine → 2-Oxobutanoate + H+ + Ammonium + Succinate  (cytosol)
   Genes: WP_088219907.1

17. L-methionine-S-oxide reductase, EC 1.8.4.14
   L-Methionine Sulfoxide + Reduced thioredoxin → H2O + L-Methionine + Oxidized thioredoxin  (cytosol)
   Genes: (WP_088219463.1 and WP_088220584.1) or (WP_088219463.1 and WP_088222367.1) or (WP_088220584.1 and WP_088221138.1) or (WP_088221138.1 and WP_088222367.1)

18. L-methionine-R-sulfoxide reductase, EC 1.8.4.14
   L-methionine-R-sulfoxide + Reduced thioredoxin → H2O + L-Methionine + Oxidized thioredoxin  (cytosol)
   Genes: (WP_088219463.1 and WP_088222066.1) or (WP_088221138.1 and WP_088222066.1)

Genes: WP_088220866.1, WP_088220867.1, WP_088219907.1, WP_088221393.1, WP_088221836.1, WP_088221963.1, WP_088221475.1, WP_088220422.1, WP_088220771.1, WP_088220427.1, WP_088221105.1, WP_088219463.1, WP_088220584.1, WP_088222367.1, WP_088221138.1, WP_088222066.1, WP_088221533.1, WP_088222128.1